A KEGG organism pathway
Organism: Azospirillum thiophilum (Prokaryotes > Bacteria > Alphaproteobacteria > Azospirillum)
Genes are placed on KEGG's reference pathway by orthology. The organism may not use every step.

Interactions and regulation (reference wiring, genes placed by orthology):
* AL072_30065 [MMAB] activates Cob(II)alamin by binding.
* Cobamide coenzyme activates AL072_14875 [MUT].
* Cobamide coenzyme binds AL072_06115 [MMAA].
* AL072_06115 [MMAA] binds AL072_14875 [MUT].

Genes:
* AL072_30065: cob(I)yrinic acid a c-diamide adenosyltransferase [K00798; EC 2.5.1.17]
* AL072_06115: protein kinase [K07588; EC 3.6.5.-]
* AL072_14875: methylmalonyl-CoA mutase [K01847; EC 5.4.99.2]
* AL072_00255: methionine synthase [K00548; EC 2.1.1.13]

This pathway is Cobalamin transport and metabolism - Azospirillum thiophilum.
KEGG pathway ati04980
Class: Organismal Systems > Digestive system
